Organism: Helicobacter heilmannii. Proteins placed by automatic annotation (unreviewed entries).

Member: acyl phosphate:glycerol-3-phosphate acyltransferase (EC 2.3.1.275). Genes: plsY (HHE01_06490, A0A0K2Y7L6)
  an acyl phosphate + sn-glycerol 3-phosphate = a 1-acyl-sn-glycero-3-phosphate + phosphate [RHEA:34075]
Member: phosphate acyltransferase (EC 2.3.1.274). Genes: plsX (HHE01_10560, A0A0K2YB64)
  a fatty acyl-[ACP] + phosphate = an acyl phosphate + holo-[ACP] [RHEA:42292]

Pathway: phospholipid metabolism (lipid metabolism) in Helicobacter heilmannii.
